UDP-N-acetyl-alpha-D-glucosamine biosynthesis in Cedecea lapagei

Class: Nucleotide-sugar biosynthesis. Proteins placed by automatic annotation (unreviewed entries).

Sub-pathway: UDP-N-acetyl-alpha-D-glucosamine from N-acetyl-alpha-D-glucosamine 1-phosphate
Step 1 of 1: UDP-N-acetylglucosamine diphosphorylase (EC 2.7.7.23); glucosamine-1-phosphate N-acetyltransferase (EC 2.3.1.157). Genes: glmU (NCTC11466_04638, A0A3S4MJ50)
  N-acetyl-alpha-D-glucosamine 1-phosphate + UTP + H(+) = UDP-N-acetyl-alpha-D-glucosamine + diphosphate [RHEA:13509]
  alpha-D-glucosamine 1-phosphate + acetyl-CoA = N-acetyl-alpha-D-glucosamine 1-phosphate + CoA + H(+) [RHEA:13725]
